Organism: Utricularia gibba
Source: MapMan bin assignment (PLAZA 5.0)

Genes assigned to this bin (1):
- unitig_87.g27965

MapMan bin: Protein biosynthesis > organelle machinery > mitochondrial ribosome > large ribosomal subunit proteome > component mtRPL2-N-terminal
Identifier: 17.7.1.1.2
Parent bin: Protein biosynthesis > organelle machinery > mitochondrial ribosome > large ribosomal subunit proteome
